pyrimidine ribonucleotides interconversion

Organism: Arabidopsis lyrata
Source: AlyrataCyc enzyme list, placed on PMN pathways by enzyme name (computationally predicted pathway/genome database)

Identifier: PWY-5687
Synonyms: pyrimidine biosynthesis
Pathway class: Pyrimidine Nucleotide Biosynthesis
Linked pathways: UMP -> UMP biosynthesis I

Summary (from the reference record of this pathway):
General Background Pyrimidine and purine nucleotides represent fundamental compounds central to both primary metabolism and many aspects of secondary plant metabolism. Involved in many cellular processes, pyrimidines are considered of vital importance for growth, development and reproduction [PMID 16669783, 9576794]. The de novo biosynthesis of pyrimidine ribonucleotides gives rise to uridine-5'-phosphate (UMP) from which all other pyrimidines within the cell are derived. Further phosphotransfer and nucleotide modification reactions (illustrated in this pathway) convert the monophosphate to diphosphate and triphosphate nucleotides. UDP is of special importance as it serves as a glycosyl carrier in a plethora of reactions involved in many primary and secondary metabolism pathways. About This Pathway The pyrimidine nucleotide metabolism enclosing phosphotransfer and nucleotide modification routes appears to connect to a network of interacting metabolic pathways involved in growth and development which is not well understood [PMID 15561724]. The first enzyme of the pathway, uridylate kinase, catalyzes the phosphorylation of UMP to form UDP. The enzyme from plants catalyzes both the formation of UDP and CDP from their corresponding monophosphates, and was thus named UMP/CMP kinase [PMID 15604701]. The conserved glycine-rich sequence GGPG(S/A)GK, a hallmark for all eukaryotic monophosphokinases [PMID 17143579], has been found of significant importance for ATP binding and enzyme catalysis [PMID 1303803]. The next enzyme in the pathway, nucleoside diphosphate kinase (NDK), catalyzes a reaction in which the terminal phosphate of a nucleoside-triphosphate is transferred to a nucleoside-diphosphate - in this case, the transfer of a phosphate from ATP to UDP, forming UTP. The enzyme has a broad substrate specificity, and is involved in the biosynthesis of several nucleoside-triphosphates, including formation of CTP from CDP. In Arabidopsis thaliana the enzyme is encoded by a small gene family and has been demonstrated to mediate polar auxin transport in plants [PMID 15927941] and interact with other proteins conferring stress tolerance [PMID 12506203]. Interconversion between thymidine and cytidine nucleosides is made possible by the glutamine (or ammonia)-dependnet enzyme CTP synthetase.

Steps:
1. 2 H2O + UTP => 2 H+ + 2 phosphate + UMP (EC 3.6.1.5; RXN-12199)
   no enzyme is linked to this step in the database
   follows step 5
2. UDP + H2O => phosphate + UMP + H+ (EC 3.6.1.6; RXN-12197)
   no enzyme is linked to this step in the database
   follows step 3
3. ATP + UMP => ADP + UDP (EC 2.7.4.22, 2.7.4.14; RXN-12002)
   enzyme: UMP kinase, encoded by AL3G32000, AL3G21340, AL6G38350, AL3G32020, AL5G42390, AL7G27860
   follows step 1
4. H2O + UTP => H+ + phosphate + UDP (EC 3.6.1.15; RXN-12196)
   no enzyme is linked to this step in the database
   follows step 5
5. ATP + UDP => ADP + UTP (EC 2.7.4.6; UDPKIN-RXN)
   no enzyme is linked to this step in the database
   follows step 3
6. ATP + UTP + L-glutamine + H2O => 2 H+ + ADP + phosphate + CTP + L-glutamate (EC 6.3.4.2; CTPSYN-RXN)
   enzyme: CTP synthetase, encoded by AL6G48680, AL6G51050, AL7G33580, AL3G24340, AL4G30900, AL2G24370, AL2G24450, AL1G37700, AL1G45000
7. H2O + CTP => H+ + phosphate + CDP (EC 3.6.1.15; RXN-12195)
   no enzyme is linked to this step in the database
8. ADP + CTP => ATP + CDP (EC 2.7.4.6; CDPKIN-RXN)
   no enzyme is linked to this step in the database
   follows step 6
9. CDP + H2O => phosphate + CMP + H+ (EC 3.6.1.6; RXN-12198)
   no enzyme is linked to this step in the database
   follows step 7, 11
10. 2 H2O + CTP => 2 H+ + 2 phosphate + CMP (EC 3.6.1.5; RXN-12200)
   no enzyme is linked to this step in the database
   follows step 6
11. ATP + CMP <=> ADP + CDP (EC 2.7.4.14, 2.7.4.25; RXN-11832)
   enzyme: CMP kinase, encoded by AL6G38350, AL5G42390, AL7G27860
   follows step 9

Genes (15): AL3G32000, AL3G21340, AL6G38350, AL3G32020, AL5G42390, AL7G27860, AL6G48680, AL6G51050, AL7G33580, AL3G24340, AL4G30900, AL2G24370, AL2G24450, AL1G37700, AL1G45000
